Organism: Phocoena sinus. Proteins placed by automatic annotation (unreviewed entries).

Member: glycine hydroxymethyltransferase (EC 2.1.2.1). Genes: SHMT1 (A0A8C9CAW9), SHMT2 (A0A8C9DZJ8)
  (6R)-5,10-methylene-5,6,7,8-tetrahydrofolate + glycine + H2O = (6S)-5,6,7,8-tetrahydrofolate + L-serine [RHEA:15481]
Member: methylenetetrahydrofolate reductase (NADPH) (EC 1.5.1.53); methylenetetrahydrofolate reductase [NAD(P)H] (EC 1.5.1.20). Genes: MTHFR (A0A8C9BTN4)
  (6S)-5-methyl-5,6,7,8-tetrahydrofolate + NADP(+) = (6R)-5,10-methylene-5,6,7,8-tetrahydrofolate + NADPH + H(+) [RHEA:19817]
Member: methenyltetrahydrofolate cyclohydrolase (EC 3.5.4.9); formate--tetrahydrofolate ligase (EC 6.3.4.3). Genes: MTHFD1 (A0A8C9C4D7)
  (6R)-5,10-methenyltetrahydrofolate + H2O = (6R)-10-formyltetrahydrofolate + H(+) [RHEA:23700]
  (6S)-5,6,7,8-tetrahydrofolate + formate + ATP = (6R)-10-formyltetrahydrofolate + ADP + phosphate [RHEA:20221]
Other members. Genes: MTHFD1L (A0A8C9EFA5)

Pathway: tetrahydrofolate interconversion (one-carbon metabolism) in Phocoena sinus.
